Anaplerotic Reactions in Magnetofaba australis IT 1
Subsystem of EMBL GEMs Magnetofaba australis IT 1, a genome-scale metabolic model of Magnetofaba australis IT 1. It holds 5 reactions and 5 genes.
The model file names no subsystems; reactions are grouped by the subsystem or pathway that their identifiers have in BiGG, VMH, KEGG or MetaCyc, so a group may be only a fragment of its pathway.

1. Malic enzyme (NAD), EC 1.1.1.39
   L-Malate + NAD+ => CO2 + NADH + Pyruvate  (cytosol)
   Genes: WP_085445429.1

2. Inorganic diphosphatase, EC 3.6.1.1
   H2O + Diphosphate => H+ + 2 Phosphate  (cytosol)
   Genes: WP_085443511.1 or WP_085444365.1

3. Inorganic triphosphatase, EC 3.6.1.25
   H2O + Inorganic triphosphate => H+ + Phosphate + Diphosphate  (cytosol)
   Genes: WP_085443511.1 or WP_085444365.1

4. Phosphoenolpyruvate carboxylase, EC 4.1.1.31
   CO2 + H2O + Phosphoenolpyruvate => H+ + Oxaloacetate + Phosphate  (cytosol)
   Genes: WP_085444043.1

5. Phosphoenolpyruvate carboxykinase, EC 4.1.1.49
   ATP + Oxaloacetate => ADP + CO2 + Phosphoenolpyruvate  (cytosol)
   Genes: WP_085444860.1

Genes: WP_085445429.1, WP_085443511.1, WP_085444365.1, WP_085444043.1, WP_085444860.1